beta-ureidopropionase deficiency pathway
Mus musculus, Rat Genome Database Pathway Ontology annotations

A rare, autosomal recessive inborn metabolic disease caused by alterations in pyrimidine metabolic pathway.

Identifier: PW:0001603
Parent terms: is a brain disease pathway; is a inborn error of metabolism pathway; is a movement disorder pathway
Evidence codes: ISO sequence orthology

Genes annotated directly: ISO from SMPDB (24):
- Umps (uridine monophosphate synthetase)
- Uckl1 (uridine-cytidine kinase 1-like 1)
- Tymp (thymidine phosphorylase)
- Cant1 (calcium activated nucleotidase 1)
- Ak3 (adenylate kinase 3)
- Upp2 (uridine phosphorylase 2)
- Ctps1 (cytidine 5'-triphosphate synthase 1)
- Itpa (inosine triphosphatase (nucleoside triphosphate pyrophosphatase))
- Tyms (thymidylate synthase)
- Dhodh (dihydroorotate dehydrogenase)
- Cad (carbamoyl-phosphate synthetase 2, aspartate transcarbamylase, and dihydroorotase)
- Tk1 (thymidine kinase 1)
- Cda (cytidine deaminase)
- Dpyd (dihydropyrimidine dehydrogenase)
- Dpys (dihydropyrimidinase)
- Nme6 (NME/NM23 nucleoside diphosphate kinase 6)
- Rrm2 (ribonucleotide reductase M2)
- Rrm2b (ribonucleotide reductase M2 B (TP53 inducible))
- Gda (guanine deaminase)
- Dut (deoxyuridine triphosphatase)
- Cmpk2 (cytidine/uridine monophosphate kinase 2)
- Nt5c2 (5'-nucleotidase, cytosolic II)
- Dctd (dCMP deaminase)
- Upb1 (ureidopropionase, beta)
